Pathway: Base excision repair - Azospirillum argentinense
KEGG pathway aare03410
Organism: Azospirillum argentinense (Prokaryotes > Bacteria > Alphaproteobacteria > Azospirillum)
Projected from a reference pathway through KEGG orthologs, so not all of it need apply to this organism.
Class: Genetic Information Processing > Replication and repair

[Genes]
- nth (D3093_09690): endonuclease III [K10773; EC 3.2.2.-, 4.2.99.18]
- D3093_22415: endonuclease III [K10773; EC 3.2.2.-, 4.2.99.18]
- D3093_04995: Fe-S cluster assembly protein HesB [K10773; EC 3.2.2.-, 4.2.99.18]
- mutY (D3093_18165): A/G-specific adenine glycosylase [K03575; EC 3.2.2.31]
- D3093_09410: bifunctional DNA-formamidopyrimidine glycosylase/DNA-(apurinic or apyrimidinic site) lyase [K10563; EC 3.2.2.23, 4.2.99.18]
- D3093_12510: DNA-3-methyladenine glycosylase 2 family protein [K01247; EC 3.2.2.21]
- D3093_01185: DNA-3-methyladenine glycosylase I [K01246; EC 3.2.2.20]
- D3093_20840: mismatch-specific DNA-glycosylase [K03649; EC 3.2.2.28]
- D3093_21625: uracil-DNA glycosylase [K21929; EC 3.2.2.27]
- D3093_25100: DUF4130 domain-containing protein [K21929; EC 3.2.2.27]
- xth (D3093_10105): exodeoxyribonuclease III [K01142; EC 3.1.11.2]
- xth (D3093_17305): exodeoxyribonuclease III [K01142; EC 3.1.11.2]
- polA (D3093_27145): DNA polymerase I [K02335; EC 2.7.7.7]
- recJ (D3093_01790): single-stranded-DNA-specific exonuclease RecJ [K07462; EC 3.1.-.-]
- ligA (D3093_06460): NAD-dependent DNA ligase LigA [K01972; EC 6.5.1.2]
